MapMan bin: Multi-process regulation > UPR (Unfolded Protein Response) signalling > IRE1-bZIP60 pathway > regulatory mediator (SVB)
Species: Dioscorea dumetorum
Database: MapMan bin assignment (PLAZA 5.0)
Identifier: 27.11.1.3
Parent bin: Multi-process regulation > UPR (Unfolded Protein Response) signalling > IRE1-bZIP60 pathway

Genes assigned to this bin (31):
DDU053G0002 DDU102G0178 DDU256G0773 DDU261G0012 DDU273G0058 DDU273G0081 DDU273G0159 DDU273G0231 DDU273G0258 DDU273G0267 DDU273G0279 DDU273G0438 DDU389G0019 DDU389G0067 DDU389G0068 DDU389G0080 DDU389G0093 DDU389G0106 DDU512G0081 DDU512G0261 DDU526G0015 DDU556G0609 DDU721G0066 DDU792G0027 DDU801G0291
DDU827G0007 DDU872G0013 DDU872G0014 DDU872G0015 DDU872G0017 DDU872G0019
